EMBL GEMs Pricia antarctica DSM 23421: Reactions with no subsystem
Organism: Pricia antarctica DSM 23421
20 reactions and 18 genes.

- NAD+ + 1-Propanol <-> H+ + NADH + Propanal in the cytosol. Alcohol dehydrogenase (propanol) (EC 1.1.1.202), encoded by WP_091866293.1 or WP_091871084.1.
- O-Acetyl-L-serine + Thiosulfate -> Acetate + S-Sulfo-L-cysteine in the cytosol. CYSS2 (EC 2.5.1.47), encoded by WP_091867822.1.
- L-Glutamate + Mercaptopyruvate -> 2-Oxoglutarate + L-Cysteine in the cytosol. Cysteine transaminase irreversible (EC 2.6.1.3), encoded by WP_091871630.1.
- 0.000215957 10-Formyltetrahydrofolate + 0.497466 L-Alanine + 0.000215957 S-Adenosyl-L-methionine + 0.286451 L-Arginine + 0.233442 L-Asparagine + 0.233442 L-Aspartate + 52.4155 ATP + 0.00504062 Calcium + 0.00504062 Chloride + 0.000557809 CoA + 9.68419e-05 Co2+ + 0.129292 CTP + 0.000686609 Cu2+ + 0.0886878 L-Cysteine + 0.0253397 DATP + 0.0261638 DCTP + 0.0261638 DGTP + 0.0253397 DTTP + 0.000215957 FAD + 0.00650293 Fe2+ + 0.00756142 Fe3+ + 0.254849 L-Glutamine + 0.254849 L-Glutamate + 0.59329 Glycine + 0.208303 GTP + 47.0666 H2O + 0.0917461 L-Histidine + 0.281354 L-Isoleucine + 0.189029 Potassium + 0.436303 L-Leucine + 0.332324 L-Lysine + 0.148832 L-Methionine + 0.00840103 Magnesium + 0.000215957 5,10-Methylenetetrahydrofolate + 0.000669178 Mn2+ + 9.68419e-05 Menaquinol 8 + 0.00177318 NAD+ + 0.000432883 NADP+ + 0.179414 L-Phenylalanine + 0.214074 L-Proline + 0.000215957 Pyridoxal 5'-phosphate + 0.000215957 Riboflavin + 0.208977 L-Serine + 0.004201 Sulfate + 0.000215957 5,6,7,8-Tetrahydrofolate + 0.000215957 Thiamine diphosphate + 0.245675 L-Threonine + 0.0550478 L-Tryptophan + 0.133541 L-Tyrosine + 0.0968419 Undecaprenyl-diphospho-N-acetylmuramoyl-(N-acetylglucosamine)-L-ala-D-glu-meso-2,6-diaminopimeloyl-D-ala-D-ala + 0.139553 UTP + 0.409798 L-Valine + 0.000330231 Zinc -> 52.2462 ADP + 52.2462 H+ + 52.242 Phosphate + 0.749462 Diphosphate in the cytosol. Biomass reaction, no gene assigned.
- (S)-3-Hydroxydodecanoyl-CoA <-> H2O + Trans Dodec 2 enoyl CoA in the cytosol. 3 hydroxyacyl CoA dehydratase  3 hydroxydodecanoyl CoA, no gene assigned.
- Acetoacetyl-CoA + H+ + NADH <-> NAD+ + S 3 Hydroxybutyryl CoA in the cytosol. 3 hydroxyacyl CoA dehydrogenase  acetoacetyl CoA, encoded by WP_091867587.1 or WP_091869469.1.
- S 3 Hydroxybutyryl CoA <-> Crotonoyl-CoA + H2O in the cytosol. 3 hydroxyacyl CoA dehydratase  3 hydroxybutanoyl CoA, no gene assigned.
- Acetoacetyl-CoA + Acetyl-CoA + H2O -> CoA + H+ + Hydroxymethylglutaryl CoA in the cytosol. Hydroxymethylglutaryl CoA synthase (ir) (EC 2.3.3.10), no gene assigned.
- 2 H+ + 2 NADPH + Hydroxymethylglutaryl CoA -> CoA + 2 NADP+ + R Mevalonate in the cytosol. Hydroxymethylglutaryl CoA reductase (ir) (EC 1.1.1.34), encoded by WP_091864636.1.
- 5-Formamido-1-(5-phospho-D-ribosyl)imidazole-4-carboxamide -> H2O + IMP in the cytosol. IMP cyclohydrolase (EC 3.5.4.10), encoded by WP_091866463.1.
- (S)-2-Acetolactate + H+ + NADPH -> (R)-2,3-Dihydroxy-3-methylbutanoate + NADP+ in the cytosol. Acetohydroxy acid isomeroreductase (EC 1.1.1.86), encoded by WP_091870576.1.
- Nicotinate D-ribonucleotide + Diphosphate <-> H+ + Nicotinate + 5-Phospho-alpha-D-ribose 1-diphosphate in the cytosol. Nicotinate phosphoribosyltransferase, encoded by WP_091866872.1.
- 3-Phospho-D-glyceroyl phosphate + ADP <-> 3-Phospho-D-glycerate + ATP in the cytosol. Phosphoglycerate kinase, encoded by WP_091865365.1.
- 3-Phospho-D-glycerate <-> D-Glycerate 2-phosphate in the cytosol. Phosphoglycerate mutase (EC 5.4.2.12), encoded by WP_091866615.1 or WP_091867592.1.
- D-Glucose 6-phosphate + H2O -> D-Glucose + Phosphate in the cytosol. PPGKr (EC 3.1.3.9), encoded by WP_091868918.1.
- D-Fructose -> D-Glucose in the cytosol. Xylose isomerase (EC 5.3.1.5), encoded by WP_091864624.1.
- H+ + NADH + Ammonium + Pyruvate -> L-Alanine + H2O + NAD+ in the cytosol. L-alanine dehydrogenase (EC 1.4.1.1), encoded by WP_091866719.1.
- H2O + L Cystathionine -> 2-Oxobutanoate + L-Cysteine + Ammonium in the cytosol. Cystathionine g lyase, encoded by WP_091865075.1.
- H2O + L Cystathionine -> L-Homocysteine + Ammonium + Pyruvate in the cytosol. Cystathionine b lyase, encoded by WP_091870152.1.
- L-Homocysteine + L-Serine -> H2O + L Cystathionine in the cytosol. Cystathionine b synthase, no gene assigned.

Genes: WP_091866719.1, WP_091866293.1, WP_091871084.1, WP_091867822.1, WP_091871630.1, WP_091865075.1, WP_091870152.1, WP_091867587.1, WP_091869469.1, WP_091864636.1, WP_091866463.1, WP_091870576.1, WP_091866872.1, WP_091865365.1, WP_091866615.1, WP_091867592.1, WP_091868918.1, WP_091864624.1